Organism: Homo sapiens
Evidence: text mining, prediction, high-throughput screens or automatic expansion of pathway diagrams; not curated as such by hand

Text-mined or predicted regulation:
1. ONECUT2 (One cut domain family member 2) induces transcription of [this gene product] [GEREDB; PMID 20354101]
2. RARA (Retinoic acid receptor alpha) induces transcription of [this gene product] [ExTRI; PMID 11345900]
3. RUNX1 (Runt-related transcription factor 1) induces transcription of [this gene product] [ExTRI; PMID 16338472]
4. TFAP2A (Transcription factor AP-2-alpha) induces transcription of [this gene product] [ExTRI; PMID 9765260]
5. Transcription factors without a cited paper, each regulates transcription of [this gene product]: CTCF, EGR1, ETS1, HNF4A, NFIA, SPI1, ZNF263 [PAZAR, DoRothEA confidence D]; E2F1, LEF1, MYB, NFIC [RegNetwork, TRED, DoRothEA confidence D]; EBF1, NFKB1 [ReMap, DoRothEA confidence D]; STAT1 [HOCOMOCO, PAZAR, DoRothEA confidence C]

Target: ADA
Identifier: P00813
Protein name: Adenosine deaminase